MapMan bin: RNA processing > mRNA silencing > miRNA pathway > pri-miRNA recruitment factor (STV1)
Species: Cardamine hirsuta
Database: MapMan bin assignment (PLAZA 5.0)
Identifier: 16.9.2.3
Parent bin: RNA processing > mRNA silencing > miRNA pathway

Genes assigned to this bin (2):
- CARHR130900
- CARHR162910
